Other glycan degradation - Streptomyces formicae
KEGG pathway sfk00511
Organism: Streptomyces formicae (Prokaryotes > Bacteria > Actinomycetota > Streptomyces)
The steps and any description are KEGG's general ones. This genome's genes are matched to them by orthology.
Class: Metabolism > Glycan biosynthesis and metabolism

Genes:
  KY5_2262c: Sialidase [K01186; EC 3.2.1.18]
  KY5_6912c: Sialidase [K01186; EC 3.2.1.18]
  KY5_6360c: Beta-galactosidase [K01190; EC 3.2.1.23]
  KY5_2925c: Beta-hexosaminidase [K12373; EC 3.2.1.52]
  KY5_3101c: Beta-hexosaminidase [K12373; EC 3.2.1.52]
  KY5_4963: Beta-hexosaminidase [K12373; EC 3.2.1.52]
  KY5_6388c: Alpha-mannosidase [K01191; EC 3.2.1.24]
  KY5_7387: Alpha-mannosidase [K01191; EC 3.2.1.24]
  KY5_6569: hypothetical protein [K01206; EC 3.2.1.51]
  KY5_7380: Alpha-L-fucosidase [K01206; EC 3.2.1.51]
  KY5_7975c: Alpha-L-fucosidase [K01206; EC 3.2.1.51]
  KY5_7684: putative large secreted protein [K15923; EC 3.2.1.51]
